Organism: Homo sapiens
Evidence: text mining, prediction, high-throughput screens or automatic expansion of pathway diagrams; not curated as such by hand

Text-mined or predicted regulation:
1. Transcription factors without a cited paper, each regulates transcription of [this gene product]: CTCF, EGR1, ZNF263 [PAZAR, DoRothEA confidence D]

Intercellular roles and location: intracellular

Target: CRIP3
Identifier: Q6Q6R5
Protein name: Cysteine-rich protein 3